Propanoate metabolism in unclassified Flavonifractor (metagenomic species pangenome msp_0634)
Subsystem of Gut microbiome atlas model msp_0634, a genome-scale metabolic model of unclassified Flavonifractor (metagenomic species pangenome msp_0634). It holds 7 reactions.
The model file names no subsystems; reactions are grouped by the subsystem or pathway that their identifiers have in BiGG, VMH, KEGG or MetaCyc, so a group may be only a fragment of its pathway.

1. 2-Hydroxybutyrate:NAD+ oxidoreductase, EC 1.1.1.27
   NADH + H+ + 2-Oxobutyrate => NAD + 2-Hydroxybutyrate  (cytosol)

2. Glycerone-phosphate phospho-lyase, EC 4.2.3.3
   Glycerone-phosphate => Phosphate + H+ + 2-Oxopropanal  (cytosol)

3. Lactoyl-CoA hydro-lyase, EC 4.2.1.54
   Lactoyl-CoA <=> H2O + Acrylyl-CoA  (cytosol)

4. Propanoyl-CoA:(acceptor) 2,3-oxidoreductase, EC 1.3.99.3
   Propionyl-CoA + Electron-transferring flavoprotein <=> Acrylyl-CoA + Reduced electron-transferring flavoprotein  (cytosol)

5. Acetyl-CoA:formate C-acetyltransferase, EC 2.3.1.54
   CoA + 2-Oxobutyrate => Formate + Propionyl-CoA  (cytosol)

6. acetyl-CoA:phosphate acetyltransferase, EC 2.3.1.8
   Phosphate + H+ + Propionyl-CoA <=> CoA + Propionyl phosphate  (cytosol)

7. ATP:acetate phosphotransferase, EC 2.7.2.1, 2.7.2.15
   ADP + Propionyl phosphate => ATP + H+ + Propionate  (cytosol)